Bile acid biosynthesis in Oreotrochilus melanogaster

Class: Lipid metabolism. Proteins placed by automatic annotation (unreviewed entries).

Other members. Genes: Cyp7a1 (OREMEL_R04398, A0A7L3MYW5)
